MapMan bin: Solute transport > carrier-mediated transport > MOP superfamily
Species: Chondrus crispus
Database: MapMan bin assignment (Mercator4 X4, Ensembl Plants 39)
Identifier: 24.2.4
Parent bin: Solute transport > carrier-mediated transport
Child terms with annotated genes: Solute transport > carrier-mediated transport > MOP superfamily > MATE family (1); Solute transport > carrier-mediated transport > MOP superfamily > RFT lipid-linked oligosaccharide transporter (1)

Solute transport > carrier-mediated transport > MOP superfamily > MATE family (1):
CHC_T00007437001

Solute transport > carrier-mediated transport > MOP superfamily > RFT lipid-linked oligosaccharide transporter (1):
CHC_T00006131001
